AMP biosynthesis via salvage pathway in Dicentrarchus labrax

Class: Purine metabolism. Proteins placed by automatic annotation (unreviewed entries).

Sub-pathway: AMP from adenosine
Step 1 of 1: adenosine kinase (EC 2.7.1.20). Genes: ENSDLAG00005000426.2 (A0A8C4DAU0), ENSDLAG00005015959.2 (A0A8C4H2F0)
  adenosine + ATP = AMP + ADP + H(+) [RHEA:20824]
